Biotin biosynthesis in Poseidonibacter parvus

Class: Cofactor biosynthesis. Proteins placed by automatic annotation (unreviewed entries).

Sub-pathway: 7,8-diaminononanoate from 8-amino-7-oxononanoate (SAM route)
Step 1 of 1: adenosylmethionine--8-amino-7-oxononanoate transaminase (EC 2.6.1.62). Genes: bioA (LPB137_10730, A0A1P8KP15)
  (8S)-8-amino-7-oxononanoate + S-adenosyl-L-methionine = S-adenosyl-4-methylsulfanyl-2-oxobutanoate + (7R,8S)-7,8-diammoniononanoate [RHEA:16861]

Sub-pathway: biotin from 7,8-diaminononanoate
Step 1 of 2: dethiobiotin synthase (EC 6.3.3.3). Genes: bioD (LPB137_11150, A0A1P8KP26)
  (7R,8S)-7,8-diammoniononanoate + CO2 + ATP = (4R,5S)-dethiobiotin + ADP + phosphate + 3 H(+) [RHEA:15805]
  (7R,8S)-8-amino-7-(carboxyamino)nonanoate + ATP = (4R,5S)-dethiobiotin + ADP + phosphate + H(+) [RHEA:63684]
Step 2 of 2: biotin synthase (EC 2.8.1.6). Genes: bioB (LPB137_13315, A0A1P8KQF7)
  (4R,5S)-dethiobiotin + (sulfur carrier)-SH + 2 reduced [2Fe-2S]-[ferredoxin] + 2 S-adenosyl-L-methionine = (sulfur carrier)-H + biotin + 2 5'-deoxyadenosine + 2 L-methionine + 2 oxidized [2Fe-2S]-[ferredoxin] [RHEA:22060]
